Triacylglycerol biosynthesis in Pseudonocardia broussonetiae

Class: Glycerolipid metabolism. Proteins placed by automatic annotation (unreviewed entries).

Member: diacylglycerol O-acyltransferase (EC 2.3.1.20). Genes: HOP40_13755 (A0A6M6JHV8), HOP40_18685 (A0A6M6JKV3), HOP40_29730 (A0A6M6JQ91)
  an acyl-CoA + a 1,2-diacyl-sn-glycerol = a triacyl-sn-glycerol + CoA [RHEA:10868]
